A KEGG organism pathway
Organism: Sinorhizobium americanum (Prokaryotes > Bacteria > Alphaproteobacteria > Sinorhizobium)
Genes are placed on KEGG's reference pathway by orthology. The organism may not use every step.

Reaction sequence 1
(1) Nitrate <=> Nitrite. Nitrite + Acceptor + H2O <=> Nitrate + Reduced acceptor (R00798, EC 1.7.99.-). Catalysed by assimilatory nitrate reductase catalytic subunit: nasA (SAMCFNEI73_pC0728); nitrate reductase (cytochrome): napA (SAMCFNEI73_Ch1329); nitrate reductase (cytochrome), electron transfer subunit: napB (SAMCFNEI73_Ch1330).
(2) Nitrite => Ammonia. Ammonia + 3 NAD+ + 2 H2O <=> Nitrite + 3 NADH + 3 H+ (R00787, EC 1.7.1.4). Catalysed by nitrite reductase [NAD(P)H] small subunit: nirD (SAMCFNEI73_pC0729); nitrite reductase [NAD(P)H] large subunit: nasD (SAMCFNEI73_pC0730). Alternatively: Ammonia + 3 NADP+ + 2 H2O <=> Nitrite + 3 NADPH + 3 H+ (R00789, EC 1.7.1.4). Catalysed by nitrite reductase [NAD(P)H] small subunit: nirD; nitrite reductase [NAD(P)H] large subunit: nasD.

Reaction sequence 2 (genes listed for only part of it)
(1) Nitrate <=> Nitrite. Reaction R00798 (nasA, napA, napB), as in step 1 of reaction sequence 1.
* Alternative to step 1: Nitrate => Nitrite. 2 Ferrocytochrome + Nitrate <=> 2 Ferricytochrome + Nitrite + H2O (R03071, EC 1.9.6.1). Catalysed by nitrate reductase (cytochrome): napA.
(2) Nitrite => Nitric oxide. Nitric oxide + H2O + Ferricytochrome c <=> Nitrite + Ferrocytochrome c + H+ (R00783, EC 1.7.2.1). Catalysed by nitrite reductase (NO-forming): nirK (SAMCFNEI73_Ch1322). Alternatively: Nitric oxide + H2O + Oxidized azurin <=> Nitrite + Reduced azurin + H+ (R00785, EC 1.7.2.1). Catalysed by nitrite reductase (NO-forming): nirK.
(3) Nitric oxide => Nitrous oxide. 2 Nitric oxide + 2 Ferrocytochrome c + 2 H+ <=> Nitrous oxide + 2 Ferricytochrome c + H2O (R00294, EC 1.7.2.5). Catalysed by nitric oxide reductase subunit C: norC (SAMCFNEI73_Ch1304); nitric oxide reductase subunit B: norB (SAMCFNEI73_Ch1305).
(4) Nitrous oxide => Nitrogen. Reaction R02804. No gene is listed for this step.

Other genes on the map
* narK (SAMCFNEI73_pC1148): nitrite extrusion protein NarK [K02575]
* nrtA (SAMCFNEI73_pC0850): nitrate transport protein NrtA [K15576]
* nrtB (SAMCFNEI73_pC0849): nitrate transport permease protein NrtB [K15577]
* nasD (SAMCFNEI73_pC0848): nitrate transport protein NasD [K15578; EC 7.3.2.4]

The pathway described above: Nitrogen metabolism - Sinorhizobium americanum
KEGG pathway same00910
Class: Metabolism > Energy metabolism

The biological process of the nitrogen cycle is a complex interplay among different microorganisms catalyzing different reactions, where nitrogen is found in various oxidation states ranging from +5 in nitrate to -3 in ammonia. The core nitrogen cycle involves four reduction pathways and two oxidation pathways. Nitrogen fixation is the process of reducing atmospheric molecular nitrogen to ammonia, a biologically useful reduced form incorporated into amino acids and other vital compounds. The ability of fixing atmospheric nitrogen by the nitrogenase enzyme complex is present in restricted prokaryotes (diazotrophs). The other reduction pathways are assimilatory nitrate reduction and dissimilatory nitrate reduction both for conversion to ammonia, and denitrification. Denitrification is a respiration in which nitrate or nitrite is reduced as a terminal electron acceptor under low oxygen or anoxic conditions, producing gaseous nitrogen compounds (N2, NO and N2O) to the atmosphere. The two oxidation pathways are nitrification and anaerobic ammonium oxidation (anammox). Nitrification is the oxidation of ammonia (NH3) with oxygen into nitrite followed by the oxidation of nitrite into nitrate. The first step is performed by ammonia-oxidizing microorganisms (e.g., Nitrosomonas and Nitrosococcus) and the second step by nitrite-oxidizing microorganisms (e.g., Nitrobacter). Anammox is a biochemical process of oxidizing ammonium (NH4+) into dinitrogen gas (N2) using nitrite as an electron acceptor. It occurs in the anammoxosome, a membrane bound compartment inside the cytoplasm, of anammox bacteria (e.g., Planctomycetes).

Modules complete in this genome
* Assimilatory nitrate reduction, nitrate => ammonia (M00531)
* Nitrogen fixation, nitrogen => ammonia (M00175)
